A KEGG organism pathway
Organism: Marinomonas mediterranea (Prokaryotes > Bacteria > other Gammaproteobacteria > Marinomonas)
Projected from a reference pathway through KEGG orthologs, so not all of it need apply to this organism.
Only part of this genome's gene assignments is listed here.

## Genes
* Marme_2860: Pseudolysin [K08604; EC 3.4.24.25]

This pathway is Vibrio cholerae infection - Marinomonas mediterranea.
KEGG pathway mme05110
Class: Human Diseases > Infectious disease: bacterial
